MapMan bin: Secondary metabolism > terpenoids > terpene biosynthesis > mono-/sesquiterpene-/diterpene synthase
Species: Hordeum vulgare
Database: MapMan bin assignment (PLAZA 5.0)
Identifier: 9.1.4.2
Parent bin: Secondary metabolism > terpenoids > terpene biosynthesis

Genes assigned to this bin (35):
- Horvu_MOREX_Un01G065900
- Horvu_MOREX_6H01G077600
- Horvu_MOREX_2H01G022200
- Horvu_MOREX_3H01G041600
- Horvu_MOREX_7H01G000600
- Horvu_MOREX_6H01G076100
- Horvu_MOREX_2H01G021700
- Horvu_MOREX_2H01G048500
- Horvu_MOREX_2H01G610200
- Horvu_MOREX_Un01G002200
- Horvu_MOREX_2H01G048300
- Horvu_MOREX_6H01G076600
- Horvu_MOREX_3H01G011100
- Horvu_MOREX_6H01G076200
- Horvu_MOREX_3H01G712700
- Horvu_MOREX_6H01G255000
- Horvu_MOREX_5H01G017100
- Horvu_MOREX_5H01G017000
- Horvu_MOREX_Un01G026400
- Horvu_MOREX_3H01G041400
- Horvu_MOREX_7H01G670900
- Horvu_MOREX_6H01G076400
- Horvu_MOREX_6H01G052500
- Horvu_MOREX_5H01G016900
- Horvu_MOREX_2H01G610300
- Horvu_MOREX_2H01G048200
- Horvu_MOREX_6H01G561700
- Horvu_MOREX_Un01G018100
- Horvu_MOREX_2H01G048900
- Horvu_MOREX_5H01G023400
- Horvu_MOREX_2H01G159800
- Horvu_MOREX_4H01G468300
- Horvu_MOREX_2H01G159000
- Horvu_MOREX_2H01G615400
- Horvu_MOREX_2H01G021800
